Protein homeostasis > protein quality control > ribosome-associated chaperone activities > NAC chaperone heterodimer > subunit beta
Malus domestica, MapMan bin assignment (PLAZA 5.0)

Identifier: 19.1.2.1.2
Parent bin: Protein homeostasis > protein quality control > ribosome-associated chaperone activities > NAC chaperone heterodimer

Genes assigned to this bin (2):
- MD06G1239900
- MD14G1246300
